Malonyl-CoA biosynthesis in Pseudomonas protegens CHA0

Class: Lipid metabolism. Proteins placed by automatic annotation (unreviewed entries).

Sub-pathway: malonyl-CoA from acetyl-CoA
Step 1 of 1: biotin carboxylase (EC 6.3.4.14). Genes: accC1 (PFLCHA0_c06810, A0A2C9EFR1)
  N(6)-biotinyl-L-lysyl-[protein] + hydrogencarbonate + ATP = N(6)-carboxybiotinyl-L-lysyl-[protein] + ADP + phosphate + H(+) [RHEA:13501]
Step 1 of 1: acetyl-CoA carboxytransferase (EC 2.1.3.15). Genes: accA1 (PFLCHA0_c12120, A0A2C9EH81), accD (PFLCHA0_c21200, A0A2C9EJR4)
  N(6)-carboxybiotinyl-L-lysyl-[protein] + acetyl-CoA = N(6)-biotinyl-L-lysyl-[protein] + malonyl-CoA [RHEA:54728]
